Solute transport > carrier-mediated transport > TOC superfamily > transport protein (NiCoT)
Setaria viridis, MapMan bin assignment (PLAZA 5.0)

Identifier: 24.2.6.3
Parent bin: Solute transport > carrier-mediated transport > TOC superfamily

Genes assigned to this bin (2):
- LOC117837857 (chloroplast protein FOR GROWTH AND FERTILITY 1)
- LOC117851556 (chloroplast protein FOR GROWTH AND FERTILITY 1)
